# Neutral amino acid transporter B(0) (SLC1A5, UniProt Q08DD9)

Organism: Bos taurus

## Function
Sodium-dependent amino acids transporter that has a broad substrate specificity, with a preference for zwitterionic amino acids. It accepts as substrates all neutral amino acids, including glutamine, asparagine, and branched-chain and aromatic amino acids, and excludes methylated, anionic, and cationic amino acids.

## Transport
L-Glutamine: Extracellular Space => Cytoplasm; transporter in Cell Membrane